# RNA degradation - Neisseria canis
KEGG pathway nci03018
Organism: Neisseria canis (Prokaryotes > Bacteria > Betaproteobacteria > Neisseria)
Projected from a reference pathway through KEGG orthologs, so not all of it need apply to this organism.
Class: Genetic Information Processing > Folding, sorting and degradation

Genes:
* rppH (NCTC10296_01495): dinucleoside polyphosphate hydrolase [K08311; EC 3.6.1.-]
* rne (NCTC10296_00124): ribonuclease E [K08300; EC 3.1.26.12]
* eno (NCTC10296_01244): phosphopyruvate hydratase [K01689; EC 4.2.1.11]
* pnp (NCTC10296_01528): polynucleotide phosphorylase [K00962; EC 2.7.7.8]
* rhlE_1 (NCTC10296_01120): ATP-dependent RNA helicase [K11927; EC 5.6.2.7]
* vacB (NCTC10296_01949): ribonuclease [K12573; EC 3.1.13.1]
* recQ_1 (NCTC10296_00660): ATP-dependent DNA helicase [K03654; EC 5.6.2.4]
* recQ_2 (NCTC10296_02343): DNA helicase [K03654; EC 5.6.2.4]
* rho (NCTC10296_01660): transcription termination factor Rho [K03628]
* dnaK (NCTC10296_01218): molecular chaperone DnaK [K04043]
* groEL (NCTC10296_00098): molecular chaperone GroEL [K04077; EC 5.6.1.7]
* hfq (NCTC10296_01605): regulator [K03666]
* ppk (NCTC10296_00989): polyphosphate kinase [K00937; EC 2.7.4.1]
* NCTC10296_00773: polyphosphate kinase 2 [K22468; EC 2.7.4.34]
* pcnB (NCTC10296_01656): poly(A) polymerase [K00970; EC 2.7.7.19]
